Srsf5
Organism: Mus musculus (translated from human by orthology)
Evidence: text mining, prediction, high-throughput screens or automatic expansion of pathway diagrams; not curated as such by hand
Identifier: O35326
Protein name: Serine/arginine-rich splicing factor 5

Text-mined or predicted regulation:
Cdk1 (Cyclin-dependent kinase 1) acts on Srsf5 [NetworKIN; PMID 17570479]
Clk1 (Dual specificity protein kinase CLK1) acts on Srsf5 [Sparser; PMID 33849617]
Gsk3b (Glycogen synthase kinase-3 beta) acts on Srsf5 [NetworKIN; PMID 17570479]
Mapk14 (Mitogen-activated protein kinase 14) acts on Srsf5 [NetworKIN; PMID 17570479]
Prkca acts on Srsf5 [NetworKIN; PMID 17570479]
Prkg1 (cGMP-dependent protein kinase 1) acts on Srsf5 [NetworKIN; PMID 17570479]
Transcription factors without a cited paper, each regulates transcription of Srsf5: Ascl1, Fli1, Hinfp, Klf1, Rfx5, Smad1, Smad5, Sox6, Sp4, Spi1, Spib, Stat1, Stat5a, Stat5b, Terf2, Tp53, Vdr, Zbtb33, Zfx, Zhx2 [ReMap, DoRothEA confidence D]; E2f1, E2f4, Ets1, Foxa1, Gata2, Hnf4a, Tfap2c [PAZAR, DoRothEA confidence D]; Myc [RegNetwork, TRED, DoRothEA confidence D]; Runx1 [PAZAR, ReMap, DoRothEA confidence B]
Phosphorylation at Ser228 by Prkg1 [KEA; PMID 17570479]
Phosphorylation at Ser230 by Cdk1 [KEA; PMID 17570479]; Gsk3b [KEA; PMID 17570479]; Mapk14 [KEA; PMID 17570479]
Phosphorylation at Ser247 by Clk1 [Sparser; PMID 33849617]
Phosphorylation at Ser250 by Clk1 [Sparser; PMID 33849617]; Prkca [KEA; PMID 17570479]